One subsystem of EMBL GEMs Acetobacter okinawensis JCM 25146, a genome-scale metabolic model of Acetobacter okinawensis JCM 25146: 10 reactions and 1 gene.
The model file names no subsystems; reactions are grouped by the subsystem or pathway that their identifiers have in BiGG, VMH, KEGG or MetaCyc, so a group may be only a fragment of its pathway.

1. 3 Hydroxyacyl ACPCoA Transacylase
   (R)-3-Hydroxydecanoyl-[acyl-carrier protein] + CoA ⇌ Acyl carrier protein + (R)-Hydroxydecanoyl-CoA  (cytosol)

2. 3 Hydroxyacyl ACPCoA Transacylase
   (R)-3-Hydroxydodecanoyl-[acyl-carrier protein] + CoA ⇌ Acyl carrier protein + (R)-3-Hydroxydodecanoyl-CoA  (cytosol)

3. 3 Hydroxyacyl ACPCoA Transacylase
   (R)-3-Hydroxytetradecanoyl-[acyl-carrier protein] + CoA ⇌ Acyl carrier protein + (R)-3-hydroxytetradecanoyl-coa  (cytosol)

4. 3 Hydroxyacyl ACPCoA Transacylase
   (R)-3-Hydroxyhexanoyl-[acyl-carrier protein] + CoA ⇌ Acyl carrier protein + (R)-Hydroxyhexanoyl-CoA  (cytosol)

5. 3 Hydroxyacyl ACPCoA Transacylase
   (R)-3-Hydroxyoctanoyl-[acyl-carrier protein] + CoA ⇌ Acyl carrier protein + (R)-Hydroxyoctanoyl-CoA  (cytosol)

6. 3R  3 Hydroxyacyl CoANADP oxidoreductase, EC 1.1.1.36
   3-Oxooctanoyl-CoA + H+ + NADPH ⇌ NADP+ + (R)-Hydroxyoctanoyl-CoA  (cytosol)
   Genes: WP_025825177.1

7. 3R  3 Hydroxyacyl CoANADP oxidoreductase, EC 1.1.1.36
   3-Oxohexanoyl-CoA + H+ + NADPH ⇌ NADP+ + (R)-Hydroxyhexanoyl-CoA  (cytosol)
   Genes: WP_025825177.1

8. 3R  3 Hydroxyacyl CoANADP oxidoreductase, EC 1.1.1.36
   3-Oxotetradecanoyl-CoA + H+ + NADPH ⇌ NADP+ + (R)-3-hydroxytetradecanoyl-coa  (cytosol)
   Genes: WP_025825177.1

9. R  Hydroxyacyl CoANADP oxidoreductase
   3-Oxododecanoyl-CoA + H+ + NADPH ⇌ NADP+ + (R)-3-Hydroxydodecanoyl-CoA  (cytosol)
   Genes: WP_025825177.1

10. 3R  3 Hydroxyacyl CoANADP oxidoreductase, EC 1.1.1.36
   3-Oxodecanoyl-CoA + H+ + NADPH ⇌ NADP+ + (R)-Hydroxydecanoyl-CoA  (cytosol)
   Genes: WP_025825177.1

Subsystem: PHAs Metabolism